Steroid biosynthesis - Cyphomyrmex costatus
KEGG pathway ccoa00100
Organism: Cyphomyrmex costatus (Eukaryotes > Animals > Insects > Hymenoptera)
The steps and any description are KEGG's general ones. This genome's genes are matched to them by orthology.
Only part of this genome's gene assignments is listed here.
Class: Metabolism > Lipid metabolism

## Reactions
  4,4-Dimethyl-5alpha-cholesta-8,14,24-trien-3beta-ol => 14-Demethyllanosterol. 14-Demethyllanosterol + NADP+ <=> 4,4-Dimethyl-5alpha-cholesta-8,14,24-trien-3beta-ol + NADPH + H+ (R05639, EC 1.3.1.70). Catalysed by Delta14-sterol reductase (lamin-B receptor): LBR (108778404).
  Cholesterol ester => Cholesterol. Cholesterol ester + H2O <=> Cholesterol + Fatty acid (R01462, EC 3.1.1.13). Catalysed by lysosomal acid lipase/cholesteryl ester hydrolase: 108772473, 108774158, 108777872.
